Organism: Rattus norvegicus (translated from human by orthology)
Evidence: text mining, prediction, high-throughput screens or automatic expansion of pathway diagrams; not curated as such by hand

Text-mined or predicted regulation:
- Transcription factors without a cited paper, each regulates transcription of [this gene product]: A0A8I5ZMQ8, E2f4, Esr1, Foxa1, Gata2, Mitf, Tal1, Tfap2c [PAZAR, DoRothEA confidence D]; A0A8I5ZW83, Esr2, Klf5, Kmt2a, Mnt, Tbp [ReMap, DoRothEA confidence D]; A6KC47 [HOCOMOCO, PAZAR, DoRothEA confidence C]

Target: C14h4orf36
Identifier: Q6AY31
Protein name: Uncharacterized protein C4orf36 homolog